Organism: Cardamine hirsuta
Source: MapMan bin assignment (PLAZA 5.0)

Genes assigned to this bin (1):
- CARHR056900

MapMan bin: Photosynthesis > photophosphorylation > photosystem II > assembly > membrane fusion protein (VIPP)
Identifier: 1.1.1.3.24
Parent bin: Photosynthesis > photophosphorylation > photosystem II > assembly
